16bestgem Scytosiphon promiscuus MALE: L-methionine biosynthesis II (plants)
Organism: Scytosiphon promiscuus
5 reactions and 9 genes.

reaction | equation | compartment | EC | gene rule | PMID
5-methyltetrahydropteroyltri-L-glutamate:L-homocysteine S-methyltransferase | 5-methyltetrahydropteroyl tri-L-glutamate + L-homocysteine => tetrahydropteroyl tri-L-glutamate + L-methionine | cytosol | - | (S_promiscuus_M_contig7_17048_1) or (S_promiscuus_M_contig3_9488_1) | -
ATP:L-homoserine O-phosphotransferase | L-homoserine + ATP => O-phospho-L-homoserine + ADP + H+ | cytosol | - | (S_promiscuus_M_contig5_14452_1) or (S_promiscuus_M_contig10_1289_1) | -
cystathionine gamma-synthase | L-cysteine + O-phospho-L-homoserine => L-cystathionine + phosphate | cytosol | - | (S_promiscuus_M_contig49_14167_1) or (S_promiscuus_M_contig32_10296_1) or (S_promiscuus_M_contig5_14737_1) | -
RXN-15124 | 2-aminoprop-2-enoate => 2-iminopropanoate | cytosol | - | - | -
RXN-15127 | 2-iminopropanoate + H2O => pyruvate + ammonium | cytosol | - | (S_promiscuus_M_contig8_18474_1) or (S_promiscuus_M_contig41_12975_1) | -

Genes: S_promiscuus_M_contig49_14167_1, S_promiscuus_M_contig32_10296_1, S_promiscuus_M_contig5_14737_1, S_promiscuus_M_contig7_17048_1, S_promiscuus_M_contig3_9488_1, S_promiscuus_M_contig5_14452_1, S_promiscuus_M_contig10_1289_1, S_promiscuus_M_contig8_18474_1, S_promiscuus_M_contig41_12975_1